MapMan bin: DNA damage response > DNA damage sensing and signalling > ATM pathway > MRN damage sensor complex
Species: Glycine max
Database: MapMan bin assignment (MapMan store resource 533)
Identifier: 14.1.1.1
Parent bin: DNA damage response > DNA damage sensing and signalling > ATM pathway
Child terms with annotated genes: DNA damage response > DNA damage sensing and signalling > ATM pathway > MRN damage sensor complex > component MRE11 (1); DNA damage response > DNA damage sensing and signalling > ATM pathway > MRN damage sensor complex > component RAD50 (1); DNA damage response > DNA damage sensing and signalling > ATM pathway > MRN damage sensor complex > component NBS1 (2)

DNA damage response > DNA damage sensing and signalling > ATM pathway > MRN damage sensor complex > component MRE11 (1):
LOC100801335

DNA damage response > DNA damage sensing and signalling > ATM pathway > MRN damage sensor complex > component RAD50 (1):
LOC100818545

DNA damage response > DNA damage sensing and signalling > ATM pathway > MRN damage sensor complex > component NBS1 (2):
LOC100783205, LOC100789459
